Organism: Petunia axillaris
Source: MapMan bin assignment (PLAZA 5.0)

Genes assigned to this bin (8):
Peaxi162Scf00058g00139, Peaxi162Scf00107g00164, Peaxi162Scf00136g00166, Peaxi162Scf00186g00048, Peaxi162Scf00375g01018, Peaxi162Scf00412g00086, Peaxi162Scf01171g00006, Peaxi162Scf01419g00122

MapMan bin: Solute transport > carrier-mediated transport > DMT superfamily > solute transporter (TPPT)
Identifier: 24.2.1.7
Parent bin: Solute transport > carrier-mediated transport > DMT superfamily
